Organism: Acinetobacter puyangensis. Proteins placed by automatic annotation (unreviewed entries).

Member: ethanolamine ammonia-lyase (EC 4.3.1.7). Genes: eutC (SAMN05421731_1088, A0A240EBY9), eutB (SAMN05421731_1087, A0A240EDT2)
  ethanolamine = acetaldehyde + NH4(+) [RHEA:15313]

Pathway: ethanolamine degradation (amine and polyamine degradation) in Acinetobacter puyangensis.
